IMP biosynthesis via salvage pathway in Methyloceanibacter stevinii

Class: Purine metabolism. Proteins placed by automatic annotation (unreviewed entries).

Sub-pathway: IMP from hypoxanthine
Step 1 of 1: hypoxanthine phosphoribosyltransferase (EC 2.4.2.8). Genes: AUC70_15225 (A0A1E3VRT6)
  GMP + diphosphate = guanine + 5-phospho-alpha-D-ribose 1-diphosphate [RHEA:25424]
  IMP + diphosphate = hypoxanthine + 5-phospho-alpha-D-ribose 1-diphosphate [RHEA:17973]
